MapMan bin: Clade-specific metabolism > Brassicaceae > glucosinolate biosynthesis > methylthioalkylmalate isomerase heterodimer > large subunit
Species: Setaria italica
Database: MapMan bin assignment (PLAZA 5.0)
Identifier: 30.1.1.3.1
Parent bin: Clade-specific metabolism > Brassicaceae > glucosinolate biosynthesis > methylthioalkylmalate isomerase heterodimer

Genes assigned to this bin (1):
- Seita.1G103500
